A KEGG organism pathway
Organism: Chromohalobacter canadensis (Prokaryotes > Bacteria > other Gammaproteobacteria > Chromohalobacter)
Derived from the reference map by orthology, which does not show that the pathway is active here.
Only part of this genome's gene assignments is listed here.

Reactions
  O-1-Alk-1-enyl-2-acyl-sn-glycero-3-phosphoethanolamine => 1-(1-Alkenyl)-sn-glycero-3-phosphoethanolamine. O-1-Alk-1-enyl-2-acyl-sn-glycero-3-phosphoethanolamine + H2O <=> 1-(1-Alkenyl)-sn-glycero-3-phosphoethanolamine + Carboxylate (R07379, EC 3.1.1.4). Catalysed by phospholipase A1/A2: SR908_14560.
  1-Radyl-2-acyl-sn-glycero-3-phosphocholine => 1-Organyl-2-lyso-sn-glycero-3-phosphocholine. 1-Radyl-2-acyl-sn-glycero-3-phosphocholine + H2O <=> 1-Organyl-2-lyso-sn-glycero-3-phosphocholine + Carboxylate (R07387, EC 3.1.1.4). Catalysed by phospholipase A1/A2: SR908_14560.

This pathway is Ether lipid metabolism - Chromohalobacter canadensis.
KEGG pathway ccag00565
Class: Metabolism > Lipid metabolism
